# Protein biosynthesis > ribosome biogenesis > rRNA biosynthesis > post-transcriptional rRNA modification > methylation > rRNA adenosine dimethylase (PFC)

Organism: Marchantia polymorpha
Source: MapMan bin assignment (PLAZA 5.0)

Genes assigned to this bin (1):
- Mapoly0057s0065

Identifier: 17.1.1.2.1.3
Parent bin: Protein biosynthesis > ribosome biogenesis > rRNA biosynthesis > post-transcriptional rRNA modification > methylation
